Organism: Paucilactobacillus vaccinostercus DSM 20634. Proteins placed by automatic annotation (unreviewed entries).

Sub-pathway: 2-oxobutanoate from L-threonine
Step 1 of 1: threonine ammonia-lyase (EC 4.3.1.19). Genes: ilvA (FC26_GL001752, A0A0R2A586)
  L-threonine = 2-oxobutanoate + NH4(+) [RHEA:22108]

Sub-pathway: L-isoleucine from 2-oxobutanoate
Step 1 of 4: acetolactate synthase (EC 2.2.1.6). Genes: FC26_GL001754 (A0A0R2AFV2)
  2 pyruvate + H(+) = (2S)-2-acetolactate + CO2 [RHEA:25249]
Step 2 of 4: ketol-acid reductoisomerase (NADP(+)) (EC 1.1.1.86); ketol-acid reductoisomerase [NAD(P)(+)] (EC 1.1.1.383). Genes: ilvC (FC26_GL001753, A0A0R2ABT9)
  (2R)-2,3-dihydroxy-3-methylbutanoate + NADP(+) = (2S)-2-acetolactate + NADPH + H(+) [RHEA:22068]
  (2R,3R)-2,3-dihydroxy-3-methylpentanoate + NADP(+) = (S)-2-ethyl-2-hydroxy-3-oxobutanoate + NADPH + H(+) [RHEA:13493]
Step 3 of 4: dihydroxy-acid dehydratase (EC 4.2.1.9). Genes: ilvD (FC26_GL000741, A0A0R2AEP1)
  (2R)-2,3-dihydroxy-3-methylbutanoate = 3-methyl-2-oxobutanoate + H2O [RHEA:24809]
  (2R,3R)-2,3-dihydroxy-3-methylpentanoate = (S)-3-methyl-2-oxopentanoate + H2O [RHEA:27694]
Step 4 of 4: branched-chain-amino-acid transaminase (EC 2.6.1.42). Genes: FC26_GL000627 (A0A0R2A9S4)
  L-isoleucine + 2-oxoglutarate = (S)-3-methyl-2-oxopentanoate + L-glutamate [RHEA:24801]
  L-leucine + 2-oxoglutarate = 4-methyl-2-oxopentanoate + L-glutamate [RHEA:18321]
  L-valine + 2-oxoglutarate = 3-methyl-2-oxobutanoate + L-glutamate [RHEA:24813]

Pathway: L-isoleucine biosynthesis (amino-acid biosynthesis) in Paucilactobacillus vaccinostercus DSM 20634.
